L-leucine biosynthesis in Amycolatopsis camponoti

Class: Amino-acid biosynthesis. Proteins placed by automatic annotation (unreviewed entries).

Sub-pathway: L-leucine from 3-methyl-2-oxobutanoate
Step 1 of 4: 2-isopropylmalate synthase (EC 2.3.3.13). Genes: leuA (AA23TX_07873, A0A6I8LZN6)
  3-methyl-2-oxobutanoate + acetyl-CoA + H2O = (2S)-2-isopropylmalate + CoA + H(+) [RHEA:21524]
Step 2 of 4: 3-isopropylmalate dehydratase (EC 4.2.1.33). Genes: leuD (AA23TX_04949, A0A6I8LTY3), leuC (AA23TX_04948, A0A6I8LVT8)
  (2R,3S)-3-isopropylmalate = (2S)-2-isopropylmalate [RHEA:32287]
Step 3 of 4: 3-isopropylmalate dehydrogenase (EC 1.1.1.85). Genes: leuB (AA23TX_04920, A0A6I8LXU6)
  (2R,3S)-3-isopropylmalate + NAD(+) = 4-methyl-2-oxopentanoate + CO2 + NADH [RHEA:32271]
Step 4 of 4: branched-chain-amino-acid transaminase (EC 2.6.1.42). Genes: AA23TX_01595 (A0A6I8LGH6)
  L-leucine + 2-oxoglutarate = 4-methyl-2-oxopentanoate + L-glutamate [RHEA:18321]
  L-isoleucine + 2-oxoglutarate = (S)-3-methyl-2-oxopentanoate + L-glutamate [RHEA:24801]
  L-valine + 2-oxoglutarate = 3-methyl-2-oxobutanoate + L-glutamate [RHEA:24813]
Step 4 of 4: branched-chain-amino-acid transaminase (EC 2.6.1.42). Genes: AA23TX_01234 (A0A6I8LGI7)
  L-valine + 2-oxoglutarate = 3-methyl-2-oxobutanoate + L-glutamate [RHEA:24813]
  L-leucine + 2-oxoglutarate = 4-methyl-2-oxopentanoate + L-glutamate [RHEA:18321]
  L-isoleucine + 2-oxoglutarate = (S)-3-methyl-2-oxopentanoate + L-glutamate [RHEA:24801]
